Tetrahydrofolate biosynthesis in Acidiphilium multivorum AIU301

Class: Cofactor biosynthesis. Proteins placed by automatic annotation (unreviewed entries).

Sub-pathway: 7,8-dihydrofolate from 2-amino-4-hydroxy-6-hydroxymethyl-7,8-dihydropteridine diphosphate and 4-aminobenzoate
Step 2 of 2: tetrahydrofolate synthase (EC 6.3.2.17); dihydrofolate synthase (EC 6.3.2.12). Genes: fgs (ACMV_10690, F0IX06)
  (6S)-5,6,7,8-tetrahydrofolyl-(gamma-L-Glu)(n) + L-glutamate + ATP = (6S)-5,6,7,8-tetrahydrofolyl-(gamma-L-Glu)(n+1) + ADP + phosphate + H(+) [RHEA:10580]
  7,8-dihydropteroate + L-glutamate + ATP = 7,8-dihydrofolate + ADP + phosphate + H(+) [RHEA:23584]
  10-formyltetrahydrofolyl-(gamma-L-Glu)(n) + L-glutamate + ATP = 10-formyltetrahydrofolyl-(gamma-L-Glu)(n+1) + ADP + phosphate + H(+) [RHEA:51904]
  (6R)-5,10-methylenetetrahydrofolyl-(gamma-L-Glu)(n) + L-glutamate + ATP = (6R)-5,10-methylenetetrahydrofolyl-(gamma-L-Glu)(n+1) + ADP + phosphate + H(+) [RHEA:51912]

Not placed at a step:
Other members. Genes: folK (ACMV_06030, F0J3U4)
